A KEGG organism pathway
Organism: Heyndrickxia oleronia (Prokaryotes > Bacteria > Bacilli > Heyndrickxia)
Derived from the reference map by orthology, which does not show that the pathway is active here.

Reactions
Xylitol <=> D-Xylulose. Xylitol + NAD+ <=> D-Xylulose + NADH + H+ (R01896, EC 1.1.1.14). Catalysed by L-iditol 2-dehydrogenase: I5818_03800.
D-Glucose 1-phosphate => UDP-glucose. UTP + D-Glucose 1-phosphate <=> Diphosphate + UDP-glucose (R00289, EC 2.7.7.9). Catalysed by UTP--glucose-1-phosphate uridylyltransferase: galU (I5818_11430), galU (I5818_12920).
2,5-Dioxopentanoate => 2-Oxoglutarate. 2,5-Dioxopentanoate + NAD+ + H2O <=> 2-Oxoglutarate + NADH + H+ (R11768, EC 1.2.1.-). Catalysed by alpha-ketoglutaric semialdehyde dehydrogenase: I5818_22165.
D-Ribulose 5-phosphate <=> D-Xylulose 5-phosphate (R01529, EC 5.1.3.1). Catalysed by ribulose-phosphate 3-epimerase: I5818_16035.
L-Ribulose 5-phosphate <=> D-Xylulose 5-phosphate (R05850, EC 5.1.3.4). Catalysed by L-ribulose-5-phosphate 4-epimerase: I5818_03805.

This pathway is Pentose and glucuronate interconversions - Heyndrickxia oleronia.
KEGG pathway bou00040
Class: Metabolism > Carbohydrate metabolism
